One subsystem of EMBL GEMs Ignatzschineria larvae DSM 13226, a genome-scale metabolic model of Ignatzschineria larvae DSM 13226: 3 reactions and 2 genes.
The model file names no subsystems; reactions are grouped by the subsystem or pathway that their identifiers have in BiGG, VMH, KEGG or MetaCyc, so a group may be only a fragment of its pathway.

- ATP + L-Glutamate + Ammonium -> ADP + L-Glutamine + H+ + Phosphate in the cytosol. Glutamine synthetase (EC 6.3.1.2), encoded by WP_026878431.1.
- L-Glutamate + H2O + NAD+ -> 2-Oxoglutarate + H+ + NADH + Ammonium in the cytosol. Glutamate dehydrogenase  NAD (EC 1.4.1.4), encoded by WP_026878216.1.
- L-Glutamate + H2O + NADP+ <-> 2-Oxoglutarate + H+ + NADPH + Ammonium in the cytosol. Glutamate dehydrogenase (NADP) (EC 1.4.1.4), encoded by WP_026878216.1.

Genes: WP_026878431.1, WP_026878216.1

Subsystem: Glutamate metabolism